MapMan bin: RNA > regulation of transcription > SET-domain transcriptional regulator family;PS > calvin cycle
Species: Chlamydomonas reinhardtii
Database: MapMan bin assignment (MapMan 3, JGI v5.5)
Parent bin: RNA > regulation of transcription > SET-domain transcriptional regulator family;PS
Child terms with annotated genes: RNA > regulation of transcription > SET-domain transcriptional regulator family;PS > calvin cycle > rubisco interacting (1)

RNA > regulation of transcription > SET-domain transcriptional regulator family;PS > calvin cycle > rubisco interacting (1):
CHLRE_12g524500v5
